7,8-dihydroneopterin triphosphate biosynthesis in Mycobacterium stomatepiae

Class: Cofactor biosynthesis. Proteins placed by automatic annotation (unreviewed entries).

Sub-pathway: 7,8-dihydroneopterin triphosphate from GTP
Step 1 of 1: GTP cyclohydrolase I (EC 3.5.4.16). Genes: folE (MSTO_44140, A0A7I7QD66)
  GTP + H2O = 7,8-dihydroneopterin 3'-triphosphate + formate + H(+) [RHEA:17473]
